Gut microbiome atlas model msp_1670: Amino sugar and nucleotide sugar metabolism
Organism: unclassified Anaeroplasmataceae (metagenomic species pangenome msp_1670)
12 reactions.
The model file names no subsystems; reactions are grouped by the subsystem or pathway that their identifiers have in BiGG, VMH, KEGG or MetaCyc, so a group may be only a fragment of its pathway.

reaction | equation | compartment | EC | gene rule | PMID
rxn00016: Hexosaminidase | H2O + Chitobiose => 2 N-Acetyl-D-glucosamine | cytosol | 3.2.1.52 | - | -
rxn00897: N-Acyl-D-glucosamine 2-epimerase | N-Acetyl-D-glucosamine <=> N-Acetyl-D-mannosamine | cytosol | 5.1.3.8 | - | -
rxn00827: CTP:N-acylneuraminate cytidylyltransferase | CTP + Neu5Ac => PPi + CMP-N-acetylneuraminate | cytosol | 2.7.7.43 | - | -
rxn01484: N-Acetyl-D-glucosamine-6-phosphate amidohydrolase | H2O + N-Acetyl-D-glucosamine 6-phosphate => Acetate + D-Glucosamine phosphate | cytosol | 3.5.1.25 | - | -
rxn00552: D-Glucosamine-6-phosphate ketol-isomerase(deaminating) | H2O + D-Glucosamine phosphate <=> NH3 + D-fructose-6-phosphate | cytosol | 3.5.99.6 | - | -
rxn01485: D-Glucosamine 1-phosphate 1,6-phosphomutase | D-Glucosamine1-phosphate <=> D-Glucosamine phosphate | cytosol | 5.4.2.10, 5.4.2.2 | - | -
rxn02943: CTP:N-acylneuraminate cytidylyltransferase | CTP + NeuNGc => PPi + CMP-NeuNGc | cytosol | 2.7.7.43 | - | -
rxn03638: Acetyl-CoA:D-glucosamine-1-phosphate N-acetyltransferase | Acetyl-CoA + D-Glucosamine1-phosphate => CoA + H+ + N-Acetyl-D-glucosamine1-phosphate | cytosol | 2.3.1.157, 2.3.1.4 | - | -
rxn00293: UTP:N-acetyl-alpha-D-glucosamine-1-phosphate uridylyltransferase | UTP + N-Acetyl-D-glucosamine1-phosphate <=> PPi + UDP-N-acetylglucosamine | cytosol | 2.7.7.23 | - | -
rxn00461: Phosphoenolpyruvate:UDP-N-acetyl-D-glucosamine | UDP-N-acetylglucosamine + Phosphoenolpyruvate <=> Phosphate + H+ + UDP-N-acetylglucosamine enolpyruvate | cytosol | 2.5.1.7 | - | -
rxn02284: UDP-N-acetylmuramate:NADP+ oxidoreductase | NADH + H+ + UDP-N-acetylglucosamine enolpyruvate => NAD + UDP-MurNAc | cytosol | 1.1.1.158 | - | -
rxn02285: UDP-N-acetylmuramate:NADP+ oxidoreductase | NADPH + H+ + UDP-N-acetylglucosamine enolpyruvate => NADP + UDP-MurNAc | cytosol | 1.1.1.158 | - | -